MapMan bin: Cell cycle organisation > cell cycle control > cyclin-dependent regulation > cyclin activities > cyclin (CYCD)
Species: Avicennia marina
Database: MapMan bin assignment (PLAZA 5.0)
Identifier: 13.1.1.1.4
Parent bin: Cell cycle organisation > cell cycle control > cyclin-dependent regulation > cyclin activities

Genes assigned to this bin (20):
MSTRG.1055, MSTRG.15370, MSTRG.15700, MSTRG.16675, MSTRG.16722, MSTRG.20177, MSTRG.22249, MSTRG.23717, MSTRG.2380, MSTRG.24342, MSTRG.25067, MSTRG.2593, MSTRG.27739, MSTRG.2854, MSTRG.3441, MSTRG.3469, MSTRG.3746, MSTRG.5349, MSTRG.617, MSTRG.7877
